Maackiain biosynthesis

Organism: Brassica napus
Source: Plant Reactome R-BNA-1119395

Inferred computationally, by protein orthology, from the curated rice pathway; names of forms and residue numbers follow that pathway's proteins.

Parent pathway: Secondary metabolism

Steps:

1. 2'-hydroxypseudobaptigenin+NADPH->(-)-sophorol+NADP+
Equation: 2'-hydroxypseudobaptigenin + NADPH => (-)-sophorol + NADP+
Location: cytosol
Enzyme or catalyst: Homologues of isoflavone reductase homolog IRL (LOC_OS01G01650.1), 2'-hydroxyisoflavone reductase activity (EC 1.3.1.45)
Where:
  Homologues of isoflavone reductase homolog IRL (LOC_OS01G01650.1) = any of LOC106354506, LOC106406400, GSBRNA2T00043018001, LOC106406791, LOC111204700, LOC106361499, LOC106397174, LOC106402809, LOC106375651, LOC106354505, GSBRNA2T00067819001

Genes (11): GSBRNA2T00043018001, GSBRNA2T00067819001, LOC106354505, LOC106354506, LOC106361499, LOC106375651, LOC106397174, LOC106402809, LOC106406400, LOC106406791, LOC111204700